# External stimuli response > virus > tobamovirus multiplication > replication host factor (TOM2A)

Organism: Chenopodium quinoa
Source: MapMan bin assignment (PLAZA 5.0)

Genes assigned to this bin (2):
- LOC110730229 (tobamovirus multiplication protein 2A-like)
- LOC110732489 (tobamovirus multiplication protein 2A-like)

Identifier: 26.11.2.2
Parent bin: External stimuli response > virus > tobamovirus multiplication
